A KEGG organism pathway
Organism: Poecilia formosa (Amazon molly) (Eukaryotes > Animals > Fishes > other Teleostei)
Derived from the reference map by orthology, which does not show that the pathway is active here.

[Reaction sequence 1]
1) beta-D-Glucose 6-phosphate => D-Glucono-1,5-lactone 6-phosphate. beta-D-Glucose 6-phosphate + NADP+ <=> D-Glucono-1,5-lactone 6-phosphate + NADPH + H+ (R02736, EC 1.1.1.363, 1.1.1.49). Catalysed by glucose-6-phosphate 1-dehydrogenase: 103141164, 103141207, 103147817; hexose-6-phosphate dehydrogenase: h6pd (103137123). Alternatively: beta-D-Glucose 6-phosphate + NAD+ <=> D-Glucono-1,5-lactone 6-phosphate + NADH + H+ (R10907, EC 1.1.1.363). Catalysed by glucose-6-phosphate 1-dehydrogenase: 103141164, 103141207, 103147817.
2) D-Glucono-1,5-lactone 6-phosphate => 6-Phospho-D-gluconate. D-Glucono-1,5-lactone 6-phosphate + H2O <=> 6-Phospho-D-gluconate (R02035, EC 3.1.1.31). Catalysed by 6-phosphogluconolactonase: pgls (103152011); hexose-6-phosphate dehydrogenase: h6pd.
3) 6-Phospho-D-gluconate => D-Ribulose 5-phosphate. 6-Phospho-D-gluconate + NADP+ <=> D-Ribulose 5-phosphate + CO2 + NADPH + H+ (R01528, EC 1.1.1.44). Catalysed by 6-phosphogluconate dehydrogenase: pgd (103138912). Alternatively: 6-Phospho-D-gluconate + NAD+ <=> D-Ribulose 5-phosphate + CO2 + NADH + H+ (R10221, EC 1.1.1.343). Catalysed by 6-phosphogluconate dehydrogenase: pgd.
4) D-Ribulose 5-phosphate <=> D-Xylulose 5-phosphate (R01529, EC 5.1.3.1). Catalysed by ribulose-phosphate 3-epimerase: rpe (103134215).
5) From the product of step 3: D-Ribulose 5-phosphate <=> D-Ribose 5-phosphate. D-Ribose 5-phosphate <=> D-Ribulose 5-phosphate (R01056, EC 5.3.1.6). Catalysed by ribose 5-phosphate isomerase A: rpia (103149416).
6) D-Ribose 5-phosphate + D-Xylulose 5-phosphate <=> Sedoheptulose 7-phosphate + D-Glyceraldehyde 3-phosphate. Sedoheptulose 7-phosphate + D-Glyceraldehyde 3-phosphate <=> D-Ribose 5-phosphate + D-Xylulose 5-phosphate (R01641, EC 2.2.1.1). Catalysed by transketolase: 103138147, tkt (103156031), tktb (103149648).
7) Sedoheptulose 7-phosphate + D-Glyceraldehyde 3-phosphate <=> D-Erythrose 4-phosphate + D-Fructose 6-phosphate (R08575, EC 2.2.1.2). Catalysed by transaldolase: taldo1 (103149695).
8) D-Erythrose 4-phosphate + D-Xylulose 5-phosphate <=> D-Fructose 6-phosphate + D-Glyceraldehyde 3-phosphate. D-Fructose 6-phosphate + D-Glyceraldehyde 3-phosphate <=> D-Erythrose 4-phosphate + D-Xylulose 5-phosphate (R01067, EC 2.2.1.1). Catalysed by transketolase: 103138147, tkt, tktb.
9) D-Fructose 6-phosphate <=> alpha-D-Glucose 6-phosphate. alpha-D-Glucose 6-phosphate <=> D-Fructose 6-phosphate (R13199, EC 5.3.1.9). Catalysed by glucose-6-phosphate isomerase: gpib (103138058), gpia (103130839).
10) alpha-D-Glucose 6-phosphate <=> beta-D-Glucose 6-phosphate (R02739, EC 5.3.1.9). Catalysed by glucose-6-phosphate isomerase: gpib, gpia.

[Further reactions]
D-Fructose 6-phosphate => D-Fructose 1,6-bisphosphate. ATP + D-Fructose 6-phosphate <=> ADP + D-Fructose 1,6-bisphosphate (R00756, EC 2.7.1.11). Catalysed by 6-phosphofructokinase 1: 103137958, 103138027, pfkma (103141185), pfkmb (103147648), pfkla (103155779), pfkpa (103143367).
D-Fructose 1,6-bisphosphate <=> D-Glyceraldehyde 3-phosphate. D-Fructose 1,6-bisphosphate <=> Glycerone phosphate + D-Glyceraldehyde 3-phosphate (R01068, EC 4.1.2.13). Catalysed by fructose-bisphosphate aldolase, class I: aldoab (103152327), 103148544, 103148562, aldocb (103140917), aldob (103135503).
D-Ribose 5-phosphate <=> 5-Phospho-alpha-D-ribose 1-diphosphate. ATP + D-Ribose 5-phosphate <=> AMP + 5-Phospho-alpha-D-ribose 1-diphosphate (R01049, EC 2.7.6.1). Catalysed by ribose-phosphate pyrophosphokinase: prps2 (103151924), prps1b (103135621).
D-Fructose 1,6-bisphosphate => D-Fructose 6-phosphate. D-Fructose 1,6-bisphosphate + H2O <=> D-Fructose 6-phosphate + Orthophosphate (R00762, EC 3.1.3.11). Catalysed by fructose-1,6-bisphosphatase I: 103135473, fbp2 (103135452), fbp1b (103135872).
alpha-D-Glucose 6-phosphate <=> beta-D-Fructose 6-phosphate (R02740, EC 5.3.1.9). Catalysed by glucose-6-phosphate isomerase: gpib, gpia.
D-Gluconic acid => 6-Phospho-D-gluconate. ATP + D-Gluconic acid <=> ADP + 6-Phospho-D-gluconate (R01737, EC 2.7.1.12). Catalysed by gluconokinase: idnk (103135394).
D-Glycerate => 2-Phospho-D-glycerate. D-Glycerate + ATP <=> 2-Phospho-D-glycerate + ADP (R08572, EC 2.7.1.165). Catalysed by glycerate 2-kinase: glyctk (103136841).
D-Glucono-1,5-lactone => D-Gluconic acid. D-Glucono-1,5-lactone + H2O <=> D-Gluconic acid (R01519, EC 3.1.1.17). Catalysed by gluconolactonase: rgn (103129453).
D-Ribose <=> D-Ribose 5-phosphate. ATP + D-Ribose <=> ADP + D-Ribose 5-phosphate (R01051, EC 2.7.1.15). Catalysed by ribokinase: rbks (103154221).
alpha-D-Ribose 1-phosphate <=> D-Ribose 5-phosphate (R01057, EC 5.4.2.2, 5.4.2.7). Catalysed by phosphoglucomutase: 103140008, pgm1 (103137221); phosphoglucomutase / phosphopentomutase: pgm2 (103137926).
Sedoheptulose => Sedoheptulose 7-phosphate. ATP + Sedoheptulose <=> ADP + Sedoheptulose 7-phosphate (R01844, EC 2.7.1.14). Catalysed by sedoheptulokinase: shpk (103133857).
2-Deoxy-D-ribose 1-phosphate <=> 2-Deoxy-D-ribose 5-phosphate (R02749, EC 5.4.2.7). Catalysed by phosphoglucomutase / phosphopentomutase: pgm2.
2-Deoxy-D-ribose 5-phosphate <=> D-Glyceraldehyde 3-phosphate. 2-Deoxy-D-ribose 5-phosphate <=> D-Glyceraldehyde 3-phosphate + Acetaldehyde (R01066, EC 4.1.2.4). Catalysed by deoxyribose-phosphate aldolase: dera (103129865).
Deoxyribose <=> 2-Deoxy-D-ribose 5-phosphate. 2-Deoxy-D-ribose 5-phosphate + ADP <=> Deoxyribose + ATP (R02750, EC 2.7.1.15). Catalysed by ribokinase: rbks.

[Compounds on the reference map, across all species]
Pyruvate; D-Glucose; D-Fructose 6-phosphate; D-Ribose 5-phosphate; D-Glyceraldehyde 3-phosphate; 5-Phospho-alpha-D-ribose 1-diphosphate; D-Ribose; 3-Phospho-D-glycerate; D-Glucono-1,5-lactone; D-Ribulose 5-phosphate; 2-Dehydro-3-deoxy-D-gluconate; beta-D-Glucose; D-Xylulose 5-phosphate; D-Gluconic acid; D-Glycerate; D-Erythrose 4-phosphate; 6-Phospho-D-gluconate; D-Fructose 1,6-bisphosphate; D-Glyceraldehyde; alpha-D-Ribose 1-phosphate; 2-Phospho-D-glycerate; alpha-D-Glucose 6-phosphate; 2-Deoxy-D-ribose 1-phosphate; 2-Deoxy-D-ribose 5-phosphate; D-Ribose 1,5-bisphosphate; beta-D-Glucose 6-phosphate; D-Ribulose 1,5-bisphosphate; 6-Phospho-2-dehydro-D-gluconate; D-Glucono-1,5-lactone 6-phosphate; Deoxyribose; Sedoheptulose; 2-Amino-2-deoxy-D-gluconate; 2-Dehydro-3-deoxy-6-phospho-D-gluconate; Sedoheptulose 7-phosphate; D-arabino-Hex-3-ulose 6-phosphate; 2-Keto-D-gluconic acid; D-Glucosaminate-6-phosphate

The pathway described above: Pentose phosphate pathway - Poecilia formosa (Amazon molly)
KEGG pathway pfor00030
Class: Metabolism > Carbohydrate metabolism

The pentose phosphate pathway is a process of glucose turnover that produces NADPH as reducing equivalents and pentoses as essential parts of nucleotides. There are two different phases in the pathway. One is irreversible oxidative phase in which glucose-6P is converted to ribulose-5P by oxidative decarboxylation, and NADPH is generated. The other is reversible non-oxidative phase in which phosphorylated sugars are interconverted to generate xylulose-5P, ribulose-5P, and ribose-5P. Phosphoribosyl pyrophosphate (PRPP) formed from ribose-5P is an activated compound used in the biosynthesis of histidine and purine/pyrimidine nucleotides. This pathway map also shows the Entner-Doudoroff pathway where 6-P-gluconate is dehydrated and then cleaved into pyruvate and glyceraldehyde-3P.

[Modules complete in this genome]
Pentose phosphate pathway (Pentose phosphate cycle) (M00004)
PRPP biosynthesis, ribose-5P => PRPP (M00005)
Pentose phosphate pathway, oxidative phase, glucose-6P => ribulose-5P (M00006)
Pentose phosphate pathway, non-oxidative phase, fructose-6P => ribose-5P (M00007)

[Related pathways]
Glycolysis / Gluconeogenesis; Pentose and glucuronate interconversions; Galactose metabolism; Purine metabolism; Pyrimidine metabolism; Histidine metabolism; Glyoxylate and dicarboxylate metabolism; Vitamin B6 metabolism
